16bestgem Pythium ultimum: chorismate biosynthesis from 3-dehydroquinate
Organism: Globisporangium ultimum
5 reactions and 4 genes.

1. 3-Dehydroquinate hydro-lyase (3-DEHYDROQUINATE-DEHYDRATASE-RXN)
   3-dehydroquinate ⇌ H2O + 3-dehydroshikimate  (cytosol)
   Genes: PYU1_T012225

2. Shikimate:NADP+ 5-oxidoreductase (SHIKIMATE-5-DEHYDROGENASE-RXN)
   H+ + 3-dehydroshikimate + NADPH → shikimate + NADP+  (cytosol)
   Genes: PYU1_T012225

3. ATP:shikimate 3-phosphotransferase (SHIKIMATE-KINASE-RXN)
   shikimate + ATP → H+ + shikimate 3-phosphate + ADP  (cytosol)
   Genes: PYU1_T012225

4. Phosphoenolpyruvate:3-phosphoshikimate (2.5.1.19-RXN)
   shikimate 3-phosphate + phosphoenolpyruvate ⇌ phosphate + 5-enolpyruvoyl-shikimate 3-phosphate  (cytosol)
   Genes: PYU1_T012225

5. 5-O-(1-Carboxyvinyl)-3-phosphoshikimate phosphate-lyase (CHORISMATE-SYNTHASE-RXN)
   5-enolpyruvoyl-shikimate 3-phosphate → chorismate + phosphate  (cytosol)
   Genes: (PYU1_T010340) or (PYU1_T005723) or (PYU1_T007320)

Genes: PYU1_T012225, PYU1_T010340, PYU1_T005723, PYU1_T007320